Pathway: Biosynthesis of unsaturated fatty acids - Acinetobacter seifertii
KEGG pathway asei01040
Organism: Acinetobacter seifertii (Prokaryotes > Bacteria > other Gammaproteobacteria > Acinetobacter)
The steps and any description are KEGG's general ones. This genome's genes are matched to them by orthology.
Class: Metabolism > Lipid metabolism

## Reactions
Palmitoyl-CoA => Hexadecanoic acid. Palmitoyl-CoA + H2O <=> CoA + Hexadecanoic acid (R01274, EC 3.1.2.2, 3.1.2.20, 3.1.2.-). Catalysed by acyl-CoA thioesterase I: I8T81_14095; acyl-CoA thioesterase II: I8T81_02190; acyl-CoA thioesterase: I8T81_02825.
Stearoyl-CoA => Oleoyl-CoA. Stearoyl-CoA + 2 Ferrocytochrome b5 + Oxygen + 2 H+ <=> Oleoyl-CoA + 2 Ferricytochrome b5 + 2 H2O (R02222, EC 1.14.19.1). Catalysed by stearoyl-CoA desaturase (Delta-9 desaturase): I8T81_03100, I8T81_06640.
Links Stearoyl-CoA and Oleoyl-CoA. Stearoyl-CoA + NADPH + H+ + Oxygen <=> Oleoyl-CoA + NADP+ + 2 H2O (R12048, EC 1.14.19.-). Catalysed by NADPH-dependent stearoyl-CoA 9-desaturase: I8T81_05285, I8T81_18550; stearoyl-CoA 9-desaturase NADPH oxidoreductase: I8T81_05280, I8T81_18555.
Palmitoyl-CoA => Palmitoleoyl-CoA. Palmitoyl-CoA + 2 Ferrocytochrome b5 + Oxygen + 2 H+ <=> Palmitoleoyl-CoA + 2 Ferricytochrome b5 + 2 H2O (R12173, EC 1.14.19.1). Catalysed by stearoyl-CoA desaturase (Delta-9 desaturase): I8T81_03100, I8T81_06640.
